Nitrate reduction (assimilation) in Pelagibaculum spongiae

Class: Nitrogen metabolism. Proteins placed by automatic annotation (unreviewed entries).

Other members. Genes: DC094_07485 (A0A2V1GVK6)
